Pathway: C5-Branched dibasic acid metabolism - Enterobacter bugandensis
KEGG pathway ebg00660
Organism: Enterobacter bugandensis (Prokaryotes > Bacteria > Enterobacteria > Enterobacter)
The steps and any description are KEGG's general ones. This genome's genes are matched to them by orthology.
Class: Metabolism > Carbohydrate metabolism

[Isoleucine biosynthesis, pyruvate => 2-oxobutanoate (module M00535, partly present)]
Step 1: Pyruvate => (R)-2-Methylmalate. Reaction R07399. No gene is listed for this step.
Step 2: (R)-2-Methylmalate <=> 2-Methylmaleate. (R)-2-Methylmalate <=> 2-Methylmaleate + H2O (R03896, EC 4.2.1.35). Catalysed by 3-isopropylmalate/(R)-2-methylmalate dehydratase large subunit: leuC (FAI37_03060); 3-isopropylmalate/(R)-2-methylmalate dehydratase small subunit: leuD (FAI37_03065).
Step 3: 2-Methylmaleate <=> D-erythro-3-Methylmalate. 2-Methylmaleate + H2O <=> D-erythro-3-Methylmalate (R03898, EC 4.2.1.35). Catalysed by 3-isopropylmalate/(R)-2-methylmalate dehydratase large subunit: leuC; 3-isopropylmalate/(R)-2-methylmalate dehydratase small subunit: leuD.
Step 4: D-erythro-3-Methylmalate <=> 2-Oxobutanoate. 2-Oxobutanoate + CO2 + NADH + H+ <=> D-erythro-3-Methylmalate + NAD+ (R00994, EC 1.1.1.85). Catalysed by 3-isopropylmalate dehydrogenase: leuB (FAI37_03055).

[Further reactions]
* Pyruvate => (S)-2-Acetolactate. (S)-2-Acetolactate + CO2 <=> 2 Pyruvate (R00226, EC 2.2.1.6). Catalysed by acetolactate synthase I/II/III large subunit: alsS (FAI37_00890), ilvI (FAI37_03035), ilvB (FAI37_06490), FAI37_07495, FAI37_10715; acetolactate synthase I/III small subunit: ilvN (FAI37_03030), ilvN (FAI37_06485); acetolactate synthase II small subunit: ilvM (FAI37_07500).
* (S)-2-Acetolactate => (R)-Acetoin. (S)-2-Acetolactate <=> (R)-Acetoin + CO2 (R02948, EC 4.1.1.5). Catalysed by acetolactate decarboxylase: budA (FAI37_00895).
* Itaconate <=> Itaconyl-CoA. ATP + Itaconate + CoA <=> ADP + Orthophosphate + Itaconyl-CoA (R02404, EC 6.2.1.5). Catalysed by succinyl-CoA synthetase alpha subunit: sucD (FAI37_00145); succinyl-CoA synthetase beta subunit: sucC (FAI37_00150).
